Organism: Aquilegia oxysepala
Source: MapMan bin assignment (PLAZA 5.0)

Genes assigned to this bin (1):
- Aqoxy4G02600

MapMan bin: Protein modification > targeting peptide maturation > mitochondrion > IMP inner mitochondrial membrane signal peptidase heterodimer > component IMP2
Identifier: 18.11.2.1.2
Parent bin: Protein modification > targeting peptide maturation > mitochondrion > IMP inner mitochondrial membrane signal peptidase heterodimer
